Organism: Lactobacillus ultunensis DSM 16047. Proteins placed by automatic annotation (unreviewed entries).

Member: ribonucleoside-diphosphate reductase (EC 1.17.4.1). Genes: nrdF (HMPREF0548_1585, C2EPI9)
  a 2'-deoxyribonucleoside 5'-diphosphate + [thioredoxin]-disulfide + H2O = a ribonucleoside 5'-diphosphate + [thioredoxin]-dithiol [RHEA:23252]

Pathway: DNA replication (genetic information processing) in Lactobacillus ultunensis DSM 16047.
